salidroside biosynthesis

Organism: Manihot esculenta
Source: CassavaCyc table of unknown date (computationally predicted pathway/genome database)

Identifier: PWY-6802
Pathway class: Secondary Metabolite Biosynthesis
Evidence in the reference record: computational

Summary (from the reference record of this pathway):
salidroside is an important pharmaceutical compound isolated from Rhodiola species. These species are mainly found in alpine regions of Asia and Scandinavia. salidroside is an adaptogen with medicinal properties such as anti-fatigue, anti-senescence and anti-radiation effects. Natural habitats are limiting for its continuous supply and the cultivation of this plant requires 4-5 years, therefore, alternate ways to produce salidroside have been explored using in vitro studies. salidroside is a phenylethanoid glycoside and is derived from phenylalanine or L-tyrosine. Over expression of PAL gene did not increase salidroside production as shown in this study [PMID 18426479]. salidroside production, using Rhodiola sachalinensis hairy roots induced by Agrobacterium rhizogenes gave promising yields. The optimal concentration of the precursors; tyrosol, phenylalanine and L-tyrosine along with elicitor concentration was established in this study [PMID 17329834]. salidroside is mainly found in the roots. The glycosylation of tyrosol is the final step of the biosynthesis of salidroside, the glycosyltransferases responsible for salidroside biosynthesis have been isolated [PMID 21497865] and [PMID 17333022]. The biosynthesis of tyrosol was worked out latter; its precursor was thought to be tyramine, which is synthesized from L-tyrosine. The isolation and over expression of a tyrosine decarboxylase resulted in the increase in tyrosol and salidroside production, indicating its role in the biosynthesis of salidroside [PMID 21538102]. Further, in this study [PMID 15227984] it has been shown that red light promotes salidroside production but decreases the plant biomass.

Steps:
1. L-tyrosine + H+ => tyramine + CO2 (EC 4.1.1.28, 4.1.1.25; TYROSINE-DECARBOXYLASE-RXN)
   enzyme: tyrosine decarboxylase, encoded by Manes.12G038600
2. tyramine + dioxygen + H2O => (4-hydroxyphenyl)acetaldehyde + ammonium + hydrogen peroxide (EC 1.4.3.4; RXN-5821)
   no enzyme is linked to this step in the database
3. H+ + (4-hydroxyphenyl)acetaldehyde + NADH => 4-tyrosol + NAD+ (EC 1.1.1.1; RXN3O-4113)
   no enzyme is linked to this step in the database
4. 4-tyrosol + UDP-α-D-glucose => salidroside + UDP + H+ (RXN-12370)
   enzyme: tyrosol UDP-glucosyltransferase, encoded by Manes.17G122700

Genes (2): Manes.12G038600, Manes.17G122700
